Gluconeogenesis in Clostridium acetobutylicum ATCC 824

Genome GCF_000008765.1 (Clostridia); 2 of 6 orthologous groups present.

- PpsA, Phosphoenolpyruvate synthase/pyruvate phosphate dikinase (COG0574; EC 2.7.9.1;EC 2.7.9.2): CA_RS02935 (WP_010963855.1, 868 aa), CA_RS04280 (WP_010964115.1, 839 aa), CA_RS04300 (WP_010964119.1, 856 aa)
- FbpC, Fructose-1,6-bisphosphatase (COG3855; EC 3.1.3.11): CA_RS08200 (WP_010964880.1, 665 aa)
Not found in this genome: PckA (COG1866), PckG (COG1274), Fbp (COG0158), SuhB (COG0483)
